Riboflavin biosynthesis in Histidinibacterium lentulum

Class: Cofactor biosynthesis. Proteins placed by automatic annotation (unreviewed entries).

Sub-pathway: 2-hydroxy-3-oxobutyl phosphate from D-ribulose 5-phosphate
Step 1 of 1: 3,4-dihydroxy-2-butanone-4-phosphate synthase (EC 4.1.99.12). Genes: ribB (EAT49_03800, A0A3N2R7I6)
  D-ribulose 5-phosphate = (2S)-2-hydroxy-3-oxobutyl phosphate + formate + H(+) [RHEA:18457]

Sub-pathway: 5-amino-6-(D-ribitylamino)uracil from GTP
Step 1 of 4: GTP cyclohydrolase II (EC 3.5.4.25). Genes: ribA (EAT49_06540, A0A3N2R636)
  GTP + 4 H2O = 2,5-diamino-6-hydroxy-4-(5-phosphoribosylamino)-pyrimidine + formate + 2 phosphate + 3 H(+) [RHEA:23704]
Step 2 of 4: diaminohydroxyphosphoribosylaminopyrimidine deaminase (EC 3.5.4.26); 5-amino-6-(5-phosphoribosylamino)uracil reductase (EC 1.1.1.193). Genes: ribD (EAT49_03130, A0A3N2R8R3)
  2,5-diamino-6-hydroxy-4-(5-phosphoribosylamino)-pyrimidine + H2O + H(+) = 5-amino-6-(5-phospho-D-ribosylamino)uracil + NH4(+) [RHEA:21868]
  5-amino-6-(5-phospho-D-ribitylamino)uracil + NADP(+) = 5-amino-6-(5-phospho-D-ribosylamino)uracil + NADPH + H(+) [RHEA:17845]

Sub-pathway: riboflavin from 2-hydroxy-3-oxobutyl phosphate and 5-amino-6-(D-ribitylamino)uracil
Step 1 of 2: 6,7-dimethyl-8-ribityllumazine synthase (EC 2.5.1.78). Genes: ribH (EAT49_03805, A0A3N2R7H7), EAT49_03985 (A0A3N2R7P5)
  (2S)-2-hydroxy-3-oxobutyl phosphate + 5-amino-6-(D-ribitylamino)uracil = 6,7-dimethyl-8-(1-D-ribityl)lumazine + phosphate + 2 H2O + H(+) [RHEA:26152]
